(R)-pantothenate biosynthesis in Streptosporangium becharense

Class: Cofactor biosynthesis. Proteins placed by automatic annotation (unreviewed entries).

Sub-pathway: (R)-pantoate from 3-methyl-2-oxobutanoate
Step 1 of 2: 3-methyl-2-oxobutanoate hydroxymethyltransferase (EC 2.1.2.11). Genes: panB (F4562_001565, A0A7W9MFN6)
  (6R)-5,10-methylene-5,6,7,8-tetrahydrofolate + 3-methyl-2-oxobutanoate + H2O = 2-dehydropantoate + (6S)-5,6,7,8-tetrahydrofolate [RHEA:11824]

Sub-pathway: beta-alanine from L-aspartate
Step 1 of 1: aspartate 1-decarboxylase (EC 4.1.1.11). Genes: panD (F4562_005950, A0A7W9ILE1)
  L-aspartate + H(+) = beta-alanine + CO2 [RHEA:19497]

Sub-pathway: (R)-pantothenate from (R)-pantoate and beta-alanine
Step 1 of 1: pantoate--beta-alanine ligase (AMP-forming) (EC 6.3.2.1). Genes: panC (F4562_003680, A0A7W9MHM2)
  (R)-pantoate + beta-alanine + ATP = (R)-pantothenate + AMP + diphosphate + H(+) [RHEA:10912]
